D-glycero-D-manno-heptose 7-phosphate biosynthesis in Franconibacter pulveris

Class: Carbohydrate biosynthesis. Proteins placed by automatic annotation (unreviewed entries).

Sub-pathway: D-glycero-alpha-D-manno-heptose 7-phosphate and D-glycero-beta-D-manno-heptose 7-phosphate from sedoheptulose 7-phosphate
Step 1 of 1: D-sedoheptulose-7-phosphate isomerase (EC 5.3.1.28). Genes: gmhA (ACH50_03270, A0A0J8VTU0)
  2 D-sedoheptulose 7-phosphate = D-glycero-alpha-D-manno-heptose 7-phosphate + D-glycero-beta-D-manno-heptose 7-phosphate [RHEA:27489]
